# Cellular respiration > tricarboxylic acid cycle > succinate dehydrogenase complex > assembly > assembly factor (SDHAF4)

Organism: Acer truncatum
Source: MapMan bin assignment (PLAZA 5.0)

Genes assigned to this bin (1):
- Atru.chr1.147

Identifier: 2.3.6.2.2
Parent bin: Cellular respiration > tricarboxylic acid cycle > succinate dehydrogenase complex > assembly
